Pathway: Base excision repair - Thermococcus guaymasensis
KEGG pathway tgy03410
Organism: Thermococcus guaymasensis (Prokaryotes > Archaea > Methanobacteriota > Thermococcus)
Genes are placed on KEGG's reference pathway by orthology. The organism may not use every step.
Class: Genetic Information Processing > Replication and repair

[Genes]
X802_10085: glycosylase [K10773; EC 3.2.2.-, 4.2.99.18]
X802_09080: DNA polymerase [K04802]
X802_09675: endonuclease [K04799; EC 3.1.-.-]
X802_01500: DNA ligase [K10747; EC 6.5.1.1, 6.5.1.6, 6.5.1.7]
X802_09640: 3-methyladenine DNA glycosylase [K01247; EC 3.2.2.21]
X802_02445: DNA polymerase [K21929; EC 3.2.2.27]
X802_00135: hypothetical protein [K01151; EC 3.1.21.2]
X802_08295: single-stranded DNA endonuclease [K07462; EC 3.1.-.-]
